FAD biosynthesis in Roseibium hamelinense

Class: Cofactor biosynthesis. Proteins placed by automatic annotation (unreviewed entries).

Sub-pathway: FAD from FMN
Step 1 of 1: FAD synthase (EC 2.7.7.2); riboflavin kinase (EC 2.7.1.26). Genes: JM93_02151 (A0A562T2W9)
  FMN + ATP + H(+) = FAD + diphosphate [RHEA:17237]
  riboflavin + ATP = FMN + ADP + H(+) [RHEA:14357]
